Organism: Eudyptes sclateri. Proteins placed by automatic annotation (unreviewed entries).

Member: phosphatidate phosphatase (EC 3.1.3.4); diacylglycerol diphosphate phosphatase (EC 3.6.1.75); 2-lysophosphatidate phosphatase (EC 3.1.3.106). Genes: PLPP1 (FQV14_0011183, A0A8J4JHC3)
  a 1,2-diacyl-sn-glycero-3-phosphate + H2O = a 1,2-diacyl-sn-glycerol + phosphate [RHEA:27429]
  an N-acylsphing-4-enine 1-phosphate + H2O = an N-acylsphing-4-enine + phosphate [RHEA:33743]
  1,2-di-(9Z-octadecenoyl)-sn-glycero-3-phosphate + H2O = 1,2-di-(9Z-octadecenoyl)-sn-glycerol + phosphate [RHEA:43244]
  a monoacyl-sn-glycero-3-phosphate + H2O = a monoacylglycerol + phosphate [RHEA:46736]
  (9Z)-octadecenoyl-sn-glycero-3-phosphate + H2O = (9Z-octadecenoyl)-glycerol + phosphate [RHEA:50884]
  1,2-dihexadecanoyl-sn-glycero-3-phosphate + H2O = 1,2-dihexadecanoyl-sn-glycerol + phosphate [RHEA:43236]
  N-(octanoyl)-sphing-4-enine-1-phosphate + H2O = N-octanoylsphing-4-enine + phosphate [RHEA:62040]
  sphing-4-enine 1-phosphate + H2O = sphing-4-enine + phosphate [RHEA:27518]
  N-(9Z-octadecenoyl)-ethanolamine phosphate + H2O = N-(9Z-octadecenoyl) ethanolamine + phosphate [RHEA:62160]
  a 1,2-diacyl-sn-glycerol 3-diphosphate + H2O = a 1,2-diacyl-sn-glycero-3-phosphate + phosphate + H(+) [RHEA:27449]
  1-(9Z-octadecenoyl)-sn-glycero-3-phosphate + H2O = 1-(9Z-octadecenoyl)-sn-glycerol + phosphate [RHEA:39835]
  a 1-acyl-sn-glycero-3-phosphate + H2O = a 1-acyl-sn-glycerol + phosphate [RHEA:33155]
  1-hexadecanoyl-2-(9Z-octadecenoyl)-sn-glycero-3-phosphate + H2O = 1-hexadecanoyl-2-(9Z-octadecenoyl)-sn-glycerol + phosphate [RHEA:41255]
Other members. Genes: Lpcat1 (FQV14_0013248, A0A8J4J932), PLPP4 (FQV14_0002487, A0A8J4JIN6), PLPP5 (FQV14_0012180, A0A8J4JY63)

Pathway: phospholipid metabolism (lipid metabolism) in Eudyptes sclateri.
